Thiamine metabolism in Paeniclostridium sordellii SSCC35109
Subsystem of AGORA2 Paeniclostridium sordellii SSCC35109, a genome-scale metabolic model of Paeniclostridium sordellii SSCC35109, version 2.01. It holds 7 reactions and 10 genes.
Reactions are grouped by the subsystem they have in other AGORA2 strains.

- ATP + L-cysteine + 1-deoxy-D-xylulose 5-phosphate + L-tyrosine → 4-Hydroxy-benzyl alcohol + 4-Methyl-5-(2-phosphoethyl)-thiazole + L-alanine + AMP + CO2 + H2O + H+ + Diphosphate in the cytoplasm. thiazole phosphate synthesis, encoded by (Paeniclostridium_sordellii_SSCC35109__.RAST.CDS.386 or Paeniclostridium_sordellii_SSCC35109__.RAST.CDS.3051 or Paeniclostridium_sordellii_SSCC35109__.RAST.CDS.1348 or Paeniclostridium_sordellii_SSCC35109__.RAST.CDS.1956 or Paeniclostridium_sordellii_SSCC35109__.RAST.CDS.3472) and unknown genes. MetaNetX MNXR69971.
- 2-Methyl-4-amino-5-hydroxymethylpyrimidine diphosphate + 4-Methyl-5-(2-phosphoethyl)-thiazole + H+ → Diphosphate + Thiamin monophosphate in the cytoplasm. thiamine-phosphate diphosphorylase (EC 2.5.1.3), encoded by Paeniclostridium_sordellii_SSCC35109__.RAST.CDS.618. MetaNetX MNXR55960.
- ATP + Thiamin → AMP + H+ + Thiamine diphosphate in the cytoplasm. Thiamin Pyrophosphokinase (Ec 2.7.6.2), encoded by Paeniclostridium_sordellii_SSCC35109__.RAST.CDS.2622. KEGG R00619; MetaNetX MNXR104886.
- H2O + Thiamin → 4-Amino-5-hydroxymethyl-2-methylpyrimidine + 4-Methyl-5-(2-hydroxyethyl)-thiazole + H+ in the cytoplasm. thiaminase (EC 3.5.99.2), encoded by Paeniclostridium_sordellii_SSCC35109__.RAST.CDS.616. MetaNetX MNXR5106.
- 4-Amino-5-hydroxymethyl-2-methylpyrimidine + ATP → 4-Amino-2-methyl-5-phosphomethylpyrimidine + ADP + H+ in the cytoplasm. hydroxymethylpyrimidine kinase (ATP) (EC 2.7.1.49), encoded by Paeniclostridium_sordellii_SSCC35109__.RAST.CDS.614. MetaNetX MNXR2985.
- 4-Amino-2-methyl-5-phosphomethylpyrimidine + ATP → 2-Methyl-4-amino-5-hydroxymethylpyrimidine diphosphate + ADP in the cytoplasm. phosphomethylpyrimidine kinase (EC 2.7.4.7), encoded by Paeniclostridium_sordellii_SSCC35109__.RAST.CDS.614. MetaNetX MNXR69768.
- 4-Methyl-5-(2-hydroxyethyl)-thiazole + ATP → 4-Methyl-5-(2-phosphoethyl)-thiazole + ADP + H+ in the cytoplasm. hydroxyethylthiazole kinase (EC 2.7.1.50), encoded by Paeniclostridium_sordellii_SSCC35109__.RAST.CDS.615. MetaNetX MNXR2946.